NAD de novo biosynthesis I (from aspartate)

Organism: Fragaria vesca subsp. Vesca
Source: Fvesca_vescaCyc enzyme list, placed on PMN pathways by enzyme name (computationally predicted pathway/genome database)

Steps:
1. L-aspartate + dioxygen => H+ + 2-iminosuccinate + hydrogen peroxide (EC 1.4.3.16; L-ASPARTATE-OXID-RXN)
   enzyme: L-aspartate oxidase, encoded by FvH4_6g50750
2. 2-iminosuccinate + glycerone phosphate => quinolinate + 2 H2O + phosphate (EC 2.5.1.72; QUINOLINATE-SYNTHA-RXN)
   enzyme: quinolinate synthase, encoded by FvH4_5g06430
3. 5-phospho-α-D-ribose 1-diphosphate + quinolinate + 2 H+ => β-nicotinate D-ribonucleotide + diphosphate + CO2 (EC 2.4.2.19; QUINOPRIBOTRANS-RXN)
   enzyme: quinolinate phosphoribosyltransferase (decarboxylating), encoded by FvH4_4g32330
4. β-nicotinate D-ribonucleotide + ATP + H+ => nicotinate adenine dinucleotide + diphosphate (EC 2.7.7.18; NICONUCADENYLYLTRAN-RXN)
   enzyme: nicotinate-mononucleotide adenylyltransferase, encoded by FvH4_3g11630
5. ammonium + ATP + nicotinate adenine dinucleotide => H+ + AMP + diphosphate + NAD+ (EC 6.3.1.5; NAD-SYNTH-NH3-RXN)
   no enzyme is linked to this step in the database
6. ATP + nicotinate adenine dinucleotide + L-glutamine + H2O => H+ + L-glutamate + AMP + diphosphate + NAD+ (EC 6.3.5.1; NAD-SYNTH-GLN-RXN)
   enzyme: NAD+ synthetase, glutamine dependent, encoded by FvH4_5g11490
   follows step 4

Genes (5): FvH4_6g50750, FvH4_5g06430, FvH4_4g32330, FvH4_3g11630, FvH4_5g11490

Identifier: PYRIDNUCSYN-PWY
Synonyms: nicotinamide adenine dinucleotide biosynthesis
Pathway class: NAD Biosynthesis
Evidence in the reference record: experimental

Summary (from the reference record of this pathway):
General background Nicotinamide adenine dinucleotide (NAD) and its phosphorylated derivative, nicotinamide adenine dinucleotide phosphate (NADP) are two of the most important coenzymes in redox reactions in the cell. Generally, NAD is involved in catabolic reactions, while NADP is involved in anabolic reactions. Because of the positive charge on the nitrogen atom in the nicotinamide ring, the oxidized forms of these compounds are often depicted as NAD+ and NADP+, respectively. Most oxidation reactions in cells are accomplished by the removal of hydrogen atoms. In reactions where NAD or NADP participate, two hydrogen atoms are typically removed from the substrate. During the reduction of NAD+ (or NADP+) the molecule acquires two electrons and one proton, while the second proton is released into the medium. Thus a typical reaction involving NAD is in the form: NAD+ + 2H -> NADH + H+ Additional roles for NAD in the cell have been suggested, including involvement in transcriptional regulation, longevity, and age-associated diseases. In yeast, it has been shown that NAD affects longevity and transcriptional silencing through the regulation of the Sir2p family of NAD-dependent deacetylases [PMID 12648681, 14724176]. NAD is synthesized via two major pathway families in both prokaryotic and eukaryotic systems; the de novo pathway, and the salvage pathway. About this pathway As a general rule, most prokaryotes utilize the aspartate de novo pathway, in which the nicotinate moiety of NAD is synthesized from aspartate [PMID 11153263], while in eukaryotes, the de novo pathway starts with tryptophan [PMID 12062417] (NAD de novo biosynthesis II (from tryptophan)). The first attempt to elucidate a procaryotic pathway to NAD was reported by Ortega and Brown in 1960 [PMID 13731310]. They implicated (incorrectly) glycerol and a dicarboxylic acid as precursors in the synthesis of the pyridine ring of NAD in E. coli. Subsequent work by Chandler et al. [PMID 4321550] established that L-aspartate is the dicarboxylic acid precursor. Suzuki et al., in 1973, established that the three carbon precursor is dihydroxyacetone phosphate (DHAP) and not glycerol [PMID 4351074]. In addition, Andreoli et al demonstrated that quinolinate was a key intermediate in this pathway [PMID 14013029]. Eventually it became clear that quinolinate is indeed a precursor, not only in this pathway, but in all known NAD biosynthetic pathways. In plants: In plants current evidence strongly supports the NAD biosynthetic route from L-aspartate. However, the finding of gene homologs encoding enzymes of the early steps in the kynurenine pathway (NAD de novo biosynthesis II (from tryptophan) in the genome sequence of rice (Oryza sativa) does not rule out this pathway in monocotyledones and remains to be further investigated [PMID 16698895] [PMID 14977569]. The genome of the dicotyledonous plant Arabidopsis thaliana contains homologs to all genes that encode enzymatic steps in the corresponding bacterial pathway (this pathway). Many of those homologous sequences are found in cDNA databases [PMID 14593172] which indicates their transcription and functional role as protein encoding genes. The first reaction is the conversion of L-aspartate to iminoaspartate catalyzed by the L-aspartate oxidase (AO). This enzyme has been partially purified from cotton [PMID 6338879]. The cDNA has also been isolated from Arabidopsis thaliana and its molecular function confirmed through functional complementation of L-aspartate oxidase deficient E. coli mutants (nadB-) [PMID 16698895]. It should be pointed out that the catalyzed reaction differs from the enzyme of the same name, assigned to EC 1.4.3.16, which deaminates L-aspartate forming oxaloacetate and NH3. Comparable to the L-aspartate oxidase of Arabidopsis thaliana the quinolinate synthase (QS) of this plant has been identified using a genomic approach. It could be demonstrated that the recombinant protein complemented quinolinate synthase deficient E. coli mutants (nadA-) as well as the embryo-lethal phenotype of the homozygous allele in Arabidopsis [PMID 16698895]. The third reaction in the early steps of NAD biosynthesis from L-aspartate is catalyzed by quinolinate phosphoribosyltransferase (QPRtase) which has been isolated and characterized from different plants [PMID 4422841] [PMID 11198422] [PMID 16698895]. The enzyme catalyzes the formation of nicotinate mononucleotide (NaMN) the first intermediate that is also a component of the NAD recycling cycle [PMID 16714307]. The activity of the last two enzymes of the pathway, nicotinic-acid mononucleotide adenylyltransferase (NaMN-AT) and NAD synthase (NAD-S) has been determined in tobacco. For Arabidopsis thaliana those enzymes have been shown to exist as homologs in the genome, each of them encoded by a single gene [PMID 16698895] [PMID 14977569] but their biochemical function remains to be confirmed.
